One subsystem of EMBL GEMs Hellea balneolensis DSM 19091, a genome-scale metabolic model of Hellea balneolensis DSM 19091: 4 reactions and 4 genes.
The model file names no subsystems; reactions are grouped by the subsystem or pathway that their identifiers have in BiGG, VMH, KEGG or MetaCyc, so a group may be only a fragment of its pathway.

1. Methylglyoxal synthase, EC 4.2.3.3
   Dihydroxyacetone phosphate => Methylglyoxal + Phosphate  (cytosol)
   Genes: none (spontaneous)

2. Aldose reductase (methylglyoxal), EC 1.1.1.-
   H+ + Methylglyoxal + NADPH => Acetol + NADP+  (cytosol)
   Genes: WP_026942650.1

3. Lactoylglutathione lyase, EC 4.4.1.5
   Reduced glutathione + Methylglyoxal => (R)-S-Lactoylglutathione  (cytosol)
   Genes: WP_026942818.1

4. Hydroxyacylglutathione hydrolase, EC 3.1.2.6
   H2O + (R)-S-Lactoylglutathione => Reduced glutathione + H+ + D-Lactate  (cytosol)
   Genes: WP_034388307.1 or WP_034389307.1

Subsystem: Methylglyoxal Metabolism